Protein homeostasis > ubiquitin-proteasome system > ubiquitin-fold protein conjugation > ubiquitin conjugation (ubiquitylation) > polyubiquitination > ligating E3 protein (RGLG)
Chlamydomonas reinhardtii, MapMan bin assignment (PLAZA 5.0)

Identifier: 19.2.2.1.5.2
Parent bin: Protein homeostasis > ubiquitin-proteasome system > ubiquitin-fold protein conjugation > ubiquitin conjugation (ubiquitylation) > polyubiquitination

Genes assigned to this bin (1):
- CHLRE_09g399550v5 (uncharacterized protein)
